# Xanthomonas translucens pv. translucens UPB545

Carbohydrate-active enzymes of this genome, by CAZy family (locus or protein name [GenBank protein]).
Taxonomy ID: 134875
Lineage: cellular organisms; Bacteria; Pseudomonadati; Pseudomonadota; Gammaproteobacteria; Lysobacterales; Lysobacteraceae; Xanthomonas; Xanthomonas translucens group; Xanthomonas translucens
Glycoside Hydrolases (GH) in 80 proteins; GlycosylTransferases (GT) in 47 proteins; Polysaccharide Lyases (PL) in 1 proteins; Carbohydrate Esterases (CE) in 5 proteins; Carbohydrate-Binding Modules (CBM) in 15 proteins

GH2 (4): ABWU93_05840 [XYM28916.1]; ABWU93_14300 [XYM26797.1]; ABWU93_14315 [XYM26799.1]; ABWU93_16325 (GalA) [XYM27144.1]
GH3 (8): ABWU93_19710 [XYM27734.1]; ABWU93_05665 (NagZ) [XYM28884.1]; ABWU93_11935 [XYM26378.1]; ABWU93_10860 [XYM26181.1]; ABWU93_10860 [XYM26181.1]; ABWU93_17570 [XYM27358.1]; ABWU93_14305 [XYM26798.1]; ABWU93_04500 [XYM28676.1]
GH4 (1): ABWU93_17700 [XYM27384.1]
GH5 (3): ABWU93_00050 [XYM27894.1]; ABWU93_00045 [XYM27893.1]; ABWU93_00040 [XYM27892.1]
GH5+CBM2 (1): ABWU93_01350 [XYM28124.1]
GH9 (1): ABWU93_07015 [XYM29131.1]
GH10 (3): ABWU93_19670 [XYM27726.1]; ABWU93_19660 [XYM27724.1]; ABWU93_19660 [XYM27724.1]
GH12 (1): ABWU93_16135 [XYM27114.1]
GH13 (4): ABWU93_15995 [XYM29863.1]; ABWU93_17075 (TreS) [XYM27270.1]; ABWU93_16775 (TreY) [XYM27225.1]; ABWU93_16775 (TreY) [XYM27225.1]
GH15 (2): ABWU93_14750 [XYM26874.1]; ABWU93_19155 [XYM27637.1]
GH18 (1): ABWU93_14290 [XYM26795.1]
GH19 (1): ABWU93_11450 [XYM26289.1]
GH20 (1): ABWU93_14295 [XYM26796.1]
GH23 (4): ABWU93_12410 [XYM26459.1]; ABWU93_16275 [XYM27137.1]; ABWU93_16275 [XYM27137.1]; ABWU93_01335 [XYM28121.1]
GH23+CBM50 (2): ABWU93_06565 [XYM29049.1]; ABWU93_03905 [XYM28574.1]
GH28 (3): ABWU93_07130 [XYM29151.1]; ABWU93_07130 [XYM29151.1]; ABWU93_16510 [XYM27176.1]
GH29 (2): ABWU93_05565 [XYM29760.1]; ABWU93_14285 [XYM26794.1]
GH30 (1): ABWU93_05835 [XYM28915.1]
GH31 (3): ABWU93_09090 [XYM29490.1]; ABWU93_09090 [XYM29490.1]; ABWU93_11000 [XYM26205.1]
GH33 (1): ABWU93_14395 [XYM26813.1]
GH35 (1): ABWU93_06925 [XYM29768.1]
GH37 (1): ABWU93_01340 (TreA) [XYM28122.1]
GH42 (2): ABWU93_01280 [XYM28111.1]; ABWU93_01280 [XYM28111.1]
GH43 (2): ABWU93_19640 [XYM27721.1]; ABWU93_06950 [XYM29118.1]
GH43+CBM91 (2): ABWU93_19715 [XYM29903.1]; ABWU93_20215 [XYM27826.1]
GH51 (2): ABWU93_05470 [XYM28847.1]; ABWU93_05470 [XYM28847.1]
GH73 (1): ABWU93_09965 (FlgJ) [XYM29644.1]
GH77 (1): ABWU93_16770 (MalQ) [XYM27224.1]
GH89 (1): ABWU93_16320 [XYM27143.1]
GH92 (1): ABWU93_14330 [XYM26802.1]
GH94 (1): ABWU93_19505 [XYM27701.1]
GH95 (1): ABWU93_10990 (fragment) [XYM29808.1]
GH97 (1): ABWU93_05445 [XYM28843.1]
GH98+CBM35 (1): ABWU93_02865 [XYM28403.1]
GH103 (3): ABWU93_20555 [XYM27886.1]; ABWU93_16500 (MltB) [XYM27174.1]; ABWU93_10755 [XYM26163.1]
GH108 (2): ABWU93_07385 [XYM29192.1]; ABWU93_07385 [XYM29192.1]
GH113 (1): ABWU93_02425 [XYM28328.1]
GH121 (1): ABWU93_06945 [XYM29117.1]
GH125 (1): ABWU93_14325 [XYM26801.1]
GH127 (1): ABWU93_13420 [XYM26639.1]
GH144 (1): ABWU93_08150 [XYM29333.1]
GH146 (2): ABWU93_06965 [XYM29121.1]; ABWU93_05440 [XYM28842.1]
GH186 (1): ABWU93_19835 [XYM27757.1]
GHnc (2): ABWU93_01405 [XYM28133.1]; ABWU93_05385 [XYM28832.1]
GHnc+GH13 (1): ABWU93_17080 [XYM27271.1]
GT1 (1): ABWU93_17895 [XYM27414.1]
GT2 (18): ABWU93_02030 [XYM28253.1]; ABWU93_16735 (MdoH) [XYM27218.1]; ABWU93_16735 (MdoH) [XYM27218.1]; ABWU93_02055 (fragment) [XYM28258.1]; ABWU93_02055 (fragment) [XYM28258.1]; ABWU93_04550 [XYM28686.1]; ABWU93_04550 [XYM28686.1]; ABWU93_09670 [XYM29589.1]; ABWU93_02415 [XYM29728.1]; ABWU93_04150 [XYM28618.1]; ABWU93_02405 [XYM28325.1]; ABWU93_01435 [XYM28139.1]; ABWU93_17165 [XYM27283.1]; ABWU93_19200 [XYM27645.1]; ABWU93_10085 (fragment) [XYM29668.1]; ABWU93_01505 [XYM28153.1]; ABWU93_14090 [XYM26760.1]; ABWU93_19410 [XYM27682.1]
GT2+GT2 (1): ABWU93_02040 (fragment) [XYM28255.1]
GT2+GTnc (2): ABWU93_04700 [XYM28713.1]; ABWU93_10095 [XYM29796.1]
GT4 (6): ABWU93_09630 [XYM29581.1]; ABWU93_09630 [XYM29581.1]; ABWU93_09635 [XYM29582.1]; ABWU93_15855 [XYM27066.1]; ABWU93_03780 [XYM28558.1]; ABWU93_12175 [XYM26423.1]
GT5 (1): ABWU93_16755 (GlgA) [XYM27222.1]
GT9 (1): ABWU93_03955 [XYM28582.1]
GT20 (2): ABWU93_14755 (OtsA) [XYM26875.1]; ABWU93_19520 [XYM27704.1]
GT26 (2): ABWU93_12150 [XYM26418.1]; ABWU93_12150 [XYM26418.1]
GT28 (1): ABWU93_02710 (MurG) [XYM28375.1]
GT30 (1): ABWU93_15840 (WaaA) [XYM27063.1]
GT41 (2): ABWU93_03245 [XYM29741.1]; ABWU93_03245 [XYM29741.1]
GT51 (3): ABWU93_14095 (MtgA) [XYM26761.1]; ABWU93_04705 (MrcB) [XYM28714.1]; ABWU93_15470 [XYM26996.1]
GT70 (1): ABWU93_12160 (fragment) [XYM26420.1]
GT84+GH189+GH94 (1): ABWU93_04520 [XYM28680.1]
GT94 (2): ABWU93_12170 [XYM26422.1]; ABWU93_12170 [XYM26422.1]
GT119 (2): ABWU93_02705 (FtsW) [XYM28374.1]; ABWU93_16520 (RodA) [XYM27178.1]
GT121 (2): ABWU93_15850 [XYM27065.1]; ABWU93_17170 [XYM27284.1]
GT138 (1): ABWU93_13220 (XopaH) [XYM26606.1]
GTnc (2): ABWU93_17175 [XYM27285.1]; ABWU93_02380 [XYM28320.1]
PL4 (1): ABWU93_16130 [XYM27113.1]
CE4 (1): ABWU93_16090 [XYM27106.1]
CE8 (1): ABWU93_07135 [XYM29152.1]
CE9 (1): ABWU93_16290 (NagA) [XYM27139.1]
CE11 (1): ABWU93_02740 (LpxC) [XYM28381.1]
CE20 (1): ABWU93_19725 [XYM27736.1]
CBM13+CBM13 (1): ABWU93_04840 [XYM28740.1]
CBM48+GH13 (5): ABWU93_17070 (GlgB) [XYM27269.1]; ABWU93_16785 (GlgX) [XYM27227.1]; ABWU93_16760 [XYM27223.1]; ABWU93_10535 (GlgX) [XYM26127.1]; ABWU93_16765 (TreZ) [XYM29869.1]
CBM50 (5): ABWU93_17430 [XYM27334.1]; ABWU93_17430 [XYM27334.1]; ABWU93_17200 [XYM27290.1]; ABWU93_17200 [XYM27290.1]; ABWU93_07895 [XYM29288.1]